Pinene, camphor and geraniol degradation - Xylanimonas allomyrinae
KEGG pathway xyl00907
Organism: Xylanimonas allomyrinae (Prokaryotes > Bacteria > Actinomycetota > Xylanimonas)
Derived from the reference map by orthology, which does not show that the pathway is active here.
Only part of this genome's gene assignments is listed here.
Class: Metabolism > Metabolism of terpenoids and polyketides

Reactions:
7-Methyl-3-oxo-6-octenoyl-CoA => 5-Methylhex-4-enoyl-CoA. 7-Methyl-3-oxo-6-octenoyl-CoA + CoA <=> 5-Methylhex-4-enoyl-CoA + Acetyl-CoA (R08091, EC 2.3.1.16). Catalysed by acetyl-CoA acyltransferase: ET495_01255, ET495_05740.
5-Methyl-3-oxo-4-hexenoyl-CoA => 3-Methylcrotonyl-CoA. 5-Methyl-3-oxo-4-hexenoyl-CoA + CoA <=> 3-Methylcrotonyl-CoA + Acetyl-CoA (R08095, EC 2.3.1.16). Catalysed by acetyl-CoA acyltransferase: ET495_01255, ET495_05740.
